Organism: Nocardioides albidus. Proteins placed by automatic annotation (unreviewed entries).

Sub-pathway: pyridoxine 5'-phosphate from D-erythrose 4-phosphate
Step 3 of 5: phosphoserine transaminase (EC 2.6.1.52). Genes: serC (FHP29_19900, A0A5C4VMD0)
  O-phospho-L-serine + 2-oxoglutarate = 3-phosphooxypyruvate + L-glutamate [RHEA:14329]
  4-(phosphooxy)-L-threonine + 2-oxoglutarate = (R)-3-hydroxy-2-oxo-4-phosphooxybutanoate + L-glutamate [RHEA:16573]

Pathway: pyridoxine 5'-phosphate biosynthesis (cofactor biosynthesis) in Nocardioides albidus.
